Protein export - Oceanobacillus zhaokaii
KEGG pathway ocn03060
Organism: Oceanobacillus zhaokaii (Prokaryotes > Bacteria > Bacilli > Oceanobacillus)
The steps and any description are KEGG's general ones. This genome's genes are matched to them by orthology.
Class: Genetic Information Processing > Folding, sorting and degradation

The protein export is the active transport of proteins from the cytoplasm to the exterior of the cell, or to the periplasmic compartment in Gram-negative bacteria. The sec dependent pathway is the general protein export system that transports newly synthesized proteins into or across the cell membrane. The translocation channel is formed from a conserved trimeric membrane protein complex, called the Sec61/SecY complex. The twin-arginine translocation (Tat) pathway is another protein transport system that transports folded proteins in bacteria, archaea, and chloroplasts. Many Tat systems comprise three functionally different membrane proteins, TatA, TatB, and TatC, but TatA and TatE seem to have overlapping functions, with TatA having by far the more important role.

## Genes
- CUC15_00760: preprotein translocase subunit SecY [K03076]
- CUC15_00585: preprotein translocase subunit SecE [K03073]
- CUC15_13840: preprotein translocase subunit SecG [K03075]
- CUC15_11830: protein translocase subunit SecDF [K12257]
- yajC (CUC15_11850): preprotein translocase subunit YajC [K03210]
- CUC15_06255: OxaA precursor [K03217]
- CUC15_19910: OxaA precursor [K03217]
- CUC15_14210: preprotein translocase subunit SecA [K03070; EC 7.4.2.8]
- CUC15_09040: signal recognition particle protein [K03106; EC 3.6.5.4]
- ffs (CUC15_00145): signal recognition particle sRNA large type [K01983]
- CUC15_09030: signal recognition particle-docking protein FtsY [K03110]
- CUC15_10425: twin-arginine translocase TatA/TatE family subunit [K03116]
- tatA (CUC15_10430): twin-arginine translocase TatA/TatE family subunit [K03116]
- tatC (CUC15_10420): twin-arginine translocase subunit TatC [K03118]
- lepB (CUC15_07370): signal peptidase I [K03100; EC 3.4.21.89]
- lepB (CUC15_08385): signal peptidase I [K03100; EC 3.4.21.89]
- lepB (CUC15_09075): signal peptidase I [K03100; EC 3.4.21.89]
- lspA (CUC15_06175): signal peptidase II [K03101; EC 3.4.23.36]
- CUC15_08810: signal peptidase II [K03101; EC 3.4.23.36]
